# Phytohormone action > signalling peptides > CRP (cysteine-rich-peptide) category > RALF/RALFL-peptide activity > RALF/RALFL-precursor polypeptide

Organism: Lotus japonicus
Source: MapMan bin assignment (PLAZA 5.0)

Genes assigned to this bin (16):
Lj1g0013033, Lj4g0020304, Lj6g0025466, Lj3g0010521, Lj1g0016255, Lj2g0017295, Lj2g0016288, Lj3g0009829, Lj3g0007476, Lj4g0008619, Lj2g0009864, Lj5g0010157, Lj3g0019093, Lj2g0001321, Lj4g0026721, Lj6g0020725

Identifier: 11.10.2.4.1
Parent bin: Phytohormone action > signalling peptides > CRP (cysteine-rich-peptide) category > RALF/RALFL-peptide activity
